Organism: Tetragenococcus halophilus NBRC 12172, genome GCF_000283615.1 (Bacilli); 2 of 5 orthologous groups of one pathway present.

- GcvH, Glycine cleavage system protein H (lipoate-binding) (COG0509): TEH_RS00850 (WP_014123568.1, 112 aa)
- Lpd, Dihydrolipoyl dehydrogenase (COG1249; EC 1.8.1.4): TEH_RS00365 (WP_014123470.1, 448 aa), TEH_RS00605 (WP_014123519.1, 450 aa), TEH_RS07415 (WP_014124902.1, 468 aa), TEH_RS09280 (WP_014125275.1, 443 aa)
Not found in this genome: GcvP1 (COG0403), GcvP2 (COG1003), GcvT (COG0404)

Pathway or system: Glycine cleavage.
